Butanoate metabolism in Eisenbergiella massiliensis (metagenomic species pangenome msp_0018)
Subsystem of Gut microbiome atlas model msp_0018, a genome-scale metabolic model of Eisenbergiella massiliensis (metagenomic species pangenome msp_0018). It holds 11 reactions.
The model file names no subsystems; reactions are grouped by the subsystem or pathway that their identifiers have in BiGG, VMH, KEGG or MetaCyc, so a group may be only a fragment of its pathway.

1. butyraldehyde:NAD+ oxidoreductase (CoA-acetylating), EC 1.2.1.10, 1.2.1.57
   NAD + CoA + Butanal -> NADH + H+ + Butyryl-CoA  (cytosol)

2. Butanoyl-CoA:orthophosphate butanoyltransferase, EC 2.3.1.19
   Phosphate + H+ + Butyryl-CoA <-> CoA + Butanoylphosphate  (cytosol)

3. ATP:butyrate 1-phosphotransferase, EC 2.7.2.7
   ADP + Butanoylphosphate -> ATP + H+ + Butyrate  (cytosol)

4. Butanoyl-CoA:acetate CoA-transferase, EC 2.8.3.8
   Acetate + Butyryl-CoA -> Acetyl-CoA + Butyrate  (cytosol)

5. acetyl-CoA: 4-hydroxybutanoate CoA transferase, EC 2.8.3.-
   Acetyl-CoA + 4-Hydroxybutanoate <-> Acetate + 4-Hydroxybutyryl-CoA  (cytosol)

6. 4-hydroxybutyryl-CoA dehydratase, EC 4.2.1.120
   4-Hydroxybutyryl-CoA <-> H2O + 3-Butenoyl-CoA  (cytosol)

7. Vinylacetyl-CoA delta3-delta2-isomerase, EC 5.3.3.3
   3-Butenoyl-CoA <-> Crotonyl-CoA  (cytosol)

8. 4-Hydroxybutanoate:NAD+ oxidoreductase, EC 1.1.1.61
   NADH + H+ + 4-Oxobutanoate -> NAD + 4-Hydroxybutanoate  (cytosol)

9. Acetoin:NAD+ oxidoreductase, EC 1.1.1.5, 1.1.1.4
   NADH + H+ + DTYL -> NAD + ACTN  (cytosol)

10. (S,S)-Butane-2,3-diol:NAD+ oxidoreductase, EC 1.1.1.76
   NADH + H+ + ACTN -> NAD + (S,S)-2,3-Butanediol  (cytosol)

11. 3-Butyn-1-al:NAD+ oxidoreductase, EC 1.2.1.3
   H2O + NAD + 3-Butyn-1-al -> NADH + 2 H+ + 3-Butynoate  (cytosol)